One subsystem of AGORA2 Clostridium citroniae WAL 17108, a genome-scale metabolic model of Clostridium citroniae WAL 17108, version 2.01: 8 reactions and 22 genes.

1. 2-iminoacetate synthase
   S-Adenosyl-L-methionine + NADPH + L-tyrosine ⇌ 5-Deoxyadenosine + H+ + Iminoglycine + L-methionine + NADP+ + p-Cresol  (cytosol)
   Genes: 742733.3.1853.peg

2. 3, 4-Dihydroxyphenylethyleneglycol:NAD+ Oxidoreductase, EC 1.1.1.1
   3,4-Dihydroxymandelaldehyde + H+ + NADH ⇌ 3,4-Dihydroxyphenylethyleneglycol + NAD+  (cytosol)
   Genes: g.27477.CDS.2156 or g.27477.CDS.633 or g.27477.CDS.1978 or g.27477.CDS.4464 or g.27477.CDS.817 or g.27477.CDS.2649 or g.27477.CDS.2378 or g.27477.CDS.4503

3. 3-Hydroxyphenylacetate,NADH:oxygen oxidoreductase (3-hydroxylating), EC 1.14.13.3
   3-Hydroxyphenylacetate + H+ + NADH + O2 → (3,4-dihydroxyphenyl)acetate + H2O + NAD+  (cytosol)
   Genes: g.27477.CDS.2387 or g.27477.CDS.2269

4. 4-hydroxyphenylacetate,nadh[c]:oxygen oxidoreductase (3-hydroxylating), EC 1.14.13.3
   4-hydroxyphenylacetate + H+ + NADH + O2 → (3,4-dihydroxyphenyl)acetate + H2O + NAD+  (cytosol)
   Genes: g.27477.CDS.2387 or g.27477.CDS.2269

5. 5 carboxymethyl 2 hydroxymuconate delta isomerase, EC 5.3.3.10
   5-Carboxymethyl-2-hydroxymuconate ⇌ 5-Carboxy-2-oxohept-3-enedioate  (cytosol)
   Genes: g.27477.CDS.5451

6. prephenate dehydrogenase, EC 1.3.1.12
   NAD+ + Prephenate → 3-(4-hydroxyphenyl)pyruvate + CO2 + NADH  (cytosol)
   Genes: 742733.3.410_15.peg

7. Tyrosine Transaminase, EC 2.6.1.1, 2.6.1.5, 2.6.1.57, 2.6.1.9
   2-Oxoglutarate + L-tyrosine ⇌ 3-(4-hydroxyphenyl)pyruvate + L-glutamate  (cytosol)
   Genes: 742733.3.3350_21.peg or 742733.3.3354_16_21.peg or 742733.3.3354_16_21.peg or 742733.3.3355_20.peg or 742733.3.3376_21.peg or 742733.3.3558_21.peg or 742733.3.5489_21.peg or 742733.3.6135_21.peg or 742733.3.829_21.peg

8. PrephenateNADP+ oxidoreductase(decarboxylating), EC 1.3.1.13
   NADP+ + Prephenate → 3-(4-hydroxyphenyl)pyruvate + CO2 + NADPH  (cytosol)
   Genes: g.27477.CDS.483

Genes: 742733.3.1853.peg, g.27477.CDS.2156, g.27477.CDS.633, g.27477.CDS.1978, g.27477.CDS.4464, g.27477.CDS.817, g.27477.CDS.2649, g.27477.CDS.2378, g.27477.CDS.4503, g.27477.CDS.2387, g.27477.CDS.2269, g.27477.CDS.5451, 742733.3.410_15.peg, g.27477.CDS.483, 742733.3.3350_21.peg, 742733.3.3354_16_21.peg, 742733.3.3355_20.peg, 742733.3.3376_21.peg, 742733.3.3558_21.peg, 742733.3.5489_21.peg, 742733.3.6135_21.peg, 742733.3.829_21.peg

Subsystem: Tyrosine metabolism